One subsystem of EMBL GEMs Nocardia otitidiscaviarum NBRC 14405, a genome-scale metabolic model of Nocardia otitidiscaviarum NBRC 14405: 9 reactions and 6 genes.
The model file names no subsystems; reactions are grouped by the subsystem or pathway that their identifiers have in BiGG, VMH, KEGG or MetaCyc, so a group may be only a fragment of its pathway.

- D-Alanyl-D-alanine + H2O => 2 D-Alanine in the cytosol. D-alanine-D-alanine dipeptidase (EC 3.4.13.22), encoded by WP_081592259.1.
- H2O + Two disacharide linked murein units, tripeptide crosslinked tripeptide (A2pm->A2pm) (middle of chain) => Two linked disacharide tripeptide murein units (uncrosslinked, middle of chain) in the periplasm. Murein L,D-endopeptidase (murein3px3p) (periplasm), encoded by WP_051036823.1 or WP_051037750.1 or WP_081592604.1 or WP_085996328.1.
- Two linked disacharide tripeptide murein units (uncrosslinked, middle of chain) => 2 N-Acetyl-D-glucosamine(anhydrous)N-Acetylmuramyl-tripeptide in the periplasm. Murein lytic transglycosylase (murein3p3p) (periplasm), no gene assigned.
- N-Acetyl-D-glucosamine(anhydrous)N-Acetylmuramyl-tripeptide [periplasm] + H+ [periplasm] => N-Acetyl-D-glucosamine(anhydrous)N-Acetylmuramyl-tripeptide [cytosol] + H+ [cytosol]. GlcNAc-anhMurNAc tripeptide transport in via proton symport (periplasm), no gene assigned.
- N-Acetyl-D-glucosamine(anhydrous)N-Acetylmuramyl-tripeptide + H2O => N-Acetyl-D-glucosamine + 1,6-anhydrous-N-Acetylmuramyl-tripeptide in the cytosol. N-Acetyl-D-glucosamine(anhydrous)N-Acetylmuramyl-tripeptide beta -1,4-N-acetylglucosaminidase, encoded by WP_039818047.1.
- N-Acetyl-D-glucosamine + ATP => N-Acetyl-D-glucosamine 6-phosphate + ADP + H+ in the cytosol. N-acetylglucosamine kinase (EC 2.7.1.59), no gene assigned.
- 1,6-anhydrous-N-Acetylmuramyl-tripeptide + H2O => L-alanine-D-glutamate-meso-2,6-diaminoheptanedioate + 1,6-anhydrous-N-Acetylmuramate in the cytosol. Anhydrous-N-Acetylmuramyl-tripeptide amidase, no gene assigned.
- L-alanine-D-glutamate-meso-2,6-diaminoheptanedioate + ATP + UDP-N-acetylmuramate => ADP + H+ + Phosphate + UDP-N-acetylmuramoyl-L-alanyl-D-gamma-glutamyl-meso-2,6-diaminopimelate in the cytosol. UDP-N-acetylmuramate:L-alanyl-gamma-D-glutamyl-meso-diaminopimelate ligase, no gene assigned.
- 1,6-anhydrous-N-Acetylmuramate + ATP + H2O => N-acetylmuramate 6-phosphate + ADP + H+ in the cytosol. 1,6-anhydrous-N-Acetylmuramate kinase, no gene assigned.

Subsystem: Murein Recycling